3-deoxy-D-manno-octulosonate biosynthesis in Collimonas fungivorans Ter331

Class: Carbohydrate biosynthesis. Proteins placed by automatic annotation (unreviewed entries).

Sub-pathway: 3-deoxy-D-manno-octulosonate from D-ribulose 5-phosphate
Step 2 of 3: 3-deoxy-8-phosphooctulonate synthase (EC 2.5.1.55). Genes: kdsA (CFU_1251, G0AJE9)
  D-arabinose 5-phosphate + phosphoenolpyruvate + H2O = 3-deoxy-alpha-D-manno-2-octulosonate-8-phosphate + phosphate [RHEA:14053]
